# Sulfoquinovose metabolism - Parasphingorhabdus cellanae
KEGG pathway parj00566
Organism: Parasphingorhabdus cellanae (Prokaryotes > Bacteria > Alphaproteobacteria > Parasphingorhabdus)
Projected from a reference pathway through KEGG orthologs, so not all of it need apply to this organism.
Only part of this genome's gene assignments is listed here.

Reactions:
* 6-Dehydro-D-glucose => D-Glucose. D-Glucose + NADP+ <=> 6-Dehydro-D-glucose + NADPH + H+ (R12997, EC 1.1.1.432). Catalysed by 6-dehydroglucose reductase: J4G78_13595.
* (2R)-3-Sulfolactate <=> 3-Sulfopyruvate. (2R)-3-Sulfolactate + NAD+ <=> 3-Sulfopyruvate + NADH + H+ (R07136, EC 1.1.1.37). Catalysed by malate dehydrogenase: mdh (J4G78_11645).
